Glycine, serine and threonine metabolism in Burkholderia vietnamiensis (strain G4 / LMG 22486)
Subsystem of Path2Models BMID000000141232, a genome-scale metabolic model of Burkholderia vietnamiensis (strain G4 / LMG 22486). It holds 43 reactions and 109 genes.
The model assigns no subsystems; reactions are grouped by the KEGG pathway of their KEGG reaction, so a group may be only a fragment of its pathway. Arrows are two-way because the pipeline did not curate directions.

reaction | equation | compartment | EC | gene rule | PMID
MNXR32268_i: 3-Phosphoserine:2-oxoglutarate aminotransferase | 2-oxoglutarate + O-phospho-L-serine <=> 3-phospho-hydroxypyruvate + L-glutamate | intracellular | 2.6.1.52 | Bcep1808_0963 or MetaCyc_GJNA_994_MONOMER | -
MNXR4184_i: 3-Phospho-D-glycerate:NAD+ 2-oxidoreductase | H(+) + NADH(2-) + 3-phospho-hydroxypyruvate <=> 3-phospho-D-glycerate + NAD(+) | intracellular | 1.1.1.95 | Bcep1808_3291 or MetaCyc_GJNA_1721_MONOMER | -
MNXR4195_i: 2-Phospho-D-glycerate 2,3-phosphomutase | 3-phospho-D-glycerate <=> 2-phospho-D-glycerate | intracellular | 5.4.2.1, 5.4.2.4 | Bcep1808_0651 or Bcep1808_2957 or MetaCyc_GJNA_3958_MONOMER or MetaCyc_GJNA_2605_MONOMER or MetaCyc_GJNA_673_MONOMER or MetaCyc_GJNA_3030_MONOMER | -
MNXR2757_i: ATP:(R)-glycerate 2-phosphotransferase | H(+) + 2-phospho-D-glycerate + ADP <=> D-glycerate + ATP | intracellular | 2.7.1.165, 2.7.1.31 | MetaCyc_GJNA_1906_MONOMER | -
MNXR2756_i: ATP:(R)-glycerate 3-phosphotransferase | H(+) + 3-phospho-D-glycerate + ADP <=> D-glycerate + ATP | intracellular | 2.7.1.31 | Bcep1808_1857 or MetaCyc_GJNA_1906_MONOMER | -
MNXR2769_i: D-Glycerate:NAD+ 2-oxidoreductase | H(+) + NADH(2-) + 3-hydroxypyruvate <=> D-glycerate + NAD(+) | intracellular | 1.1.1.26, 1.1.1.29, 1.1.1.79, 1.1.1.81 | Bcep1808_3047 or Bcep1808_6428 | -
MNXR3016_i: D-Glycerate:NADP+ 2-oxidoreductase | H(+) + 3-hydroxypyruvate + NADPH <=> D-glycerate + NADP(+) | intracellular | 1.1.1.79, 1.1.1.81, 1.1.1.92 | Bcep1808_3047 or Bcep1808_6428 | -
MNXR947_i: p-Cumic alcohol:NADP+ oxidoreductase | H2O + betaine aldehyde + NADP(+) <=> 2 H(+) + betaine + NADPH | intracellular | 1.2.1.8 | Bcep1808_1698 or Bcep1808_3430 or Bcep1808_4306 or Bcep1808_6409 or Bcep1808_6589 | -
MNXR946_i: p-cumic alcohol:NAD+ oxidoreductase | H2O + betaine aldehyde + NAD(+) <=> 2 H(+) + NADH(2-) + betaine | intracellular | 1.2.1.3, 1.2.1.8 | Bcep1808_1698 or Bcep1808_3430 or Bcep1808_4306 or Bcep1808_6409 or Bcep1808_6589 or MetaCyc_GJNA_1744_MONOMER or MetaCyc_GJNA_4388_MONOMER or MetaCyc_GJNA_4886_MONOMER or MetaCyc_GJNA_6498_MONOMER or MetaCyc_GJNA_6678_MONOMER or MetaCyc_GJNA_7693_MONOMER | -
MNXR949_i: Trimethylaminoacetate:L-homosysteine S-methyltransferase | homocysteine zwitterion + betaine <=> N,N-dimethylglycine zwitterion + L-methionine zwitterion | intracellular | 2.1.1.5 | Bcep1808_3011 or Bcep1808_3012 or Bcep1808_3537 | -
MNXR5057_i: L-threonine:NAD+ oxidoreductase | 2 H(+) + NADH(2-) + L-2-amino-3-oxobutanoate <=> L-threonine zwitterion + NAD(+) | intracellular | 1.1.1.103 | Bcep1808_3787 or MetaCyc_GJNA_3868_MONOMER | -
MNXR3044_i: L-Homoserine:NAD+ oxidoreductase | H(+) + NADH(2-) + L-aspartate 4-semialdehyde <=> L-homoserine zwitterion + NAD(+) | intracellular | 1.1.1.3 | Bcep1808_1781 | -
MNXR3047_i: ATP:L-homoserine O-phosphotransferase | H(+) + O-phosphonato-L-homoserine(2-) + ADP <=> ATP + L-homoserine zwitterion | intracellular | 2.7.1.39 | Bcep1808_4243 or MetaCyc_GJNA_4324_MONOMER | -
MNXR3045_i: L-homoserine:NADP+ oxidoreductase | H(+) + L-aspartate 4-semialdehyde + NADPH <=> L-homoserine zwitterion + NADP(+) | intracellular | 1.1.1.3 | Bcep1808_1781 or MetaCyc_GJNA_1828_MONOMER | -
MNXR832_i: L-Aspartate-4-semialdehyde:NADP+ oxidoreductase (phosphorylating) | H(+) + 4-phosphonato-L-aspartic acid(2-) + NADPH <=> L-aspartate 4-semialdehyde + NADP(+) + phosphate | intracellular | 1.2.1.11 | Bcep1808_4458 or MetaCyc_GJNA_4541_MONOMER | -
MNXR30981_i: L-2,4-diaminobutyrate:2-oxoglutarate 4-aminotransferase | 2-oxoglutarate + L-2,4-diazaniumylbutyrate <=> L-aspartate 4-semialdehyde + L-glutamate | intracellular | 2.6.1.-, 2.6.1.76 | Bcep1808_5458 | -
MNXR19020_i: L-Aspartate-4-semialdehyde:NAD+ oxidoreductase | H2O + L-aspartate 4-semialdehyde + NAD(+) <=> H(+) + H(+) + NADH(2-) + L-aspartate(1-) | intracellular | 1.2.1.- | Bcep1808_5459 | -
MNXR861_i: ATP:L-aspartate 4-phosphotransferase | ATP + L-aspartate(1-) <=> 4-phosphonato-L-aspartic acid(2-) + ADP | intracellular | 2.7.2.4 | Bcep1808_1976 or MetaCyc_GJNA_2034_MONOMER | -
MNXR2572_i: dihydrolipoylprotein:NAD+ oxidoreductase | H(+) + NADH(2-) + lipoylprotein <=> dihydrolipoylprotein + NAD(+) | intracellular | 1.8.1.4 | Bcep1808_1476 or Bcep1808_2215 or Bcep1808_5423 | -
MNXR55550_i: S-aminomethyldihydrolipoylprotein:(6S)-tetrahydrofolate aminomethyltransferase (ammonia-forming) | NH4(+) + dihydrolipoylprotein + (6R)-5,10-methylenetetrahydrofolate <=> (6S)-5,6,7,8-tetrahydrofolate + S(8)-aminomethyldihydrolipoylprotein | intracellular | 2.1.2.10 | Bcep1808_0151 or Bcep1808_0738 or Bcep1808_3423 or Bcep1808_3948 or Bcep1808_7032 | -
MNXR55549_i: glycine:lipoylprotein oxidoreductase (decarboxylating and acceptor-aminomethylating) | CO(2) + S(8)-aminomethyldihydrolipoylprotein <=> glycine + lipoylprotein | intracellular | 1.4.4.2 | Bcep1808_0149 | -
MNXR5056_i: L-Allothreonine acetaldehyde-lyase | glycine + acetaldehyde <=> L-allothreonine zwitterion | intracellular | 4.1.2.48, 4.1.2.49, 4.1.2.5 | Bcep1808_3651 | -
MNXR4772_i: sarcosine:oxygen oxidoreductase (demethylating) | H2O + sarcosine + dioxygen <=> hydrogen peroxide + glycine + formaldehyde | intracellular | 1.5.3.1 | Bcep1808_3456 or Bcep1808_3457 or Bcep1808_3458 or Bcep1808_3459 or Bcep1808_4070 or Bcep1808_7030 or Bcep1808_7299 or Bcep1808_7300 or Bcep1808_7301 or MetaCyc_GJNA_7119_MONOMER or MetaCyc_GJNA_7389_MONOMER or MetaCyc_GJNA_7390_MONOMER or MetaCyc_GJNA_7391_MONOMER or MetaCyc_GJNA_3535_MONOMER | -
MNXR59169_i: sarcosine:electron-transfer flavoprotein oxidoreductase (demethylating) | H2O + Electron-transferring flavoprotein + sarcosine <=> a reduced electron-transfer flavoprotein + glycine + formaldehyde | intracellular | 1.5.8.3 | Bcep1808_3456 or Bcep1808_3457 or Bcep1808_3458 or Bcep1808_3459 or Bcep1808_4070 or Bcep1808_7030 or Bcep1808_7299 or Bcep1808_7300 or Bcep1808_7301 | -
MNXR2619_i: 5,10-Methylenetetrahydrofolate:glycine hydroxymethyltransferase | (6R)-5,10-methylenetetrahydrofolate + H2O + glycine <=> L-serine + (6S)-5,6,7,8-tetrahydrofolate | intracellular | 2.1.2.1 | Bcep1808_0738 or Bcep1808_3423 or Bcep1808_3948 or Bcep1808_7032 or Bcep1808_0151 or MetaCyc_GJNA_761_MONOMER or MetaCyc_GJNA_3499_MONOMER or MetaCyc_GJNA_4029_MONOMER or MetaCyc_GJNA_7121_MONOMER | -
MNXR4486_i: O-phospho-L-serine phosphohydrolase | H2O + O-phospho-L-serine <=> L-serine + phosphate | intracellular | 3.1.3.2, 3.1.3.26, 3.1.3.3, 3.1.3.8 | Bcep1808_1709 or MetaCyc_GJNA_1755_MONOMER | -
MNXR4812_i: L-serine ammonia-lyase | NH4(+) + pyruvate <=> L-serine | intracellular | 4.2.1.13, 4.3.1.15, 4.3.1.17, 4.3.1.19 | Bcep1808_0147 or Bcep1808_3460 or Bcep1808_7031 or Bcep1808_1873 or Bcep1808_2842 or Bcep1808_5000 or Bcep1808_5153 or Bcep1808_5464 or MetaCyc_GJNA_150_MONOMER or MetaCyc_GJNA_1250_MONOMER or MetaCyc_GJNA_3536_MONOMER or MetaCyc_GJNA_7120_MONOMER | -
MNXR58187_i: CDP-diacylglycerol:L-serine 3-phosphatidyltransferase | H(+) + CMP + 3-sn-phosphatidyl-L-serine <=> a CDP-diacylglycerol + L-serine | intracellular | 2.7.8.8 | Bcep1808_2345 or MetaCyc_GJNA_2413_MONOMER | -
MNXR5139_i: L-serine hydro-lyase [adding 1-C-(indol-3-yl)glycerol 3-phosphate; L-tryptophan and glyceraldehyde-3-phosphate-forming] | H2O + D-glyceraldehyde 3-phosphate + L-tryptophan zwitterion <=> L-serine + (1S,2R)-1-C-(indol-3-yl)glycerol 3-phosphate(2-) | intracellular | 4.2.1.20 | Bcep1808_4462 or Bcep1808_4464 or MetaCyc_GJNA_4545_MONOMER or MetaCyc_GJNA_4547_MONOMER | -
MNXR5465_i: L-Serine:glyoxylate aminotransferase | L-serine + glyoxylate <=> glycine + 3-hydroxypyruvate | intracellular | 2.6.1.45 | Bcep1808_0738 or Bcep1808_3423 or Bcep1808_3948 or Bcep1808_7032 | -
MNXR5055_i: L-threonine acetaldehyde-lyase (glycine-forming) | glycine + acetaldehyde <=> L-threonine zwitterion | intracellular | 4.1.2.48, 4.1.2.5 | Bcep1808_3651 or MetaCyc_GJNA_3732_MONOMER | -
MNXR5058_i: L-threonine ammonia-lyase (2-oxobutanoate-forming) | NH4(+) + 2-oxobutanoate <=> L-threonine zwitterion | intracellular | 4.3.1.19 | Bcep1808_1873 or Bcep1808_2842 or Bcep1808_5000 or Bcep1808_5153 or Bcep1808_5464 or MetaCyc_GJNA_2914_MONOMER or MetaCyc_GJNA_5083_MONOMER or MetaCyc_GJNA_5236_MONOMER or MetaCyc_GJNA_5547_MONOMER | -
MNXR5064_i: O-phospho-L-homoserine phosphate-lyase (adding water;L-threonine-forming) | O-phosphonato-L-homoserine(2-) + H2O <=> L-threonine zwitterion + phosphate | intracellular | 4.2.3.1, 4.2.99.2 | Bcep1808_1780 or MetaCyc_GJNA_1827_MONOMER | -
MNXR2743_i: Acetyl-CoA:glycine C-acetyltransferase | H(+) + CoA + L-2-amino-3-oxobutanoate <=> acetyl-CoA(4-) + glycine | intracellular | 2.3.1.29, 2.3.1.37 | Bcep1808_3788 or MetaCyc_GJNA_3869_MONOMER | -
MNXR1151_i: R08557 | H(+) + NADH(2-) + betaine aldehyde <=> NAD(+) + choline | intracellular | 1.1.1.-, 1.1.1.1, 1.1.99.1 | Bcep1808_0092 or Bcep1808_3431 | -
MNXR6804_i: choline,reduced-ferredoxin:oxygen oxidoreductase | 2 H(+) + 2 reduced ferredoxin + dioxygen + choline <=> 2 oxidized ferredoxin + 2 H2O + betaine aldehyde | intracellular | 1.14.15.7 | Bcep1808_4253 | -
MNXR56289_i: choline:acceptor 1-oxidoreductase | choline + an oxidized electron acceptor <=> AH2 + betaine aldehyde | intracellular | 1.1.99.1 | Bcep1808_0092 or Bcep1808_3431 or MetaCyc_GJNA_3507_MONOMER | -
MNXR18214_i: R08558 | H(+) + betaine aldehyde + NADPH <=> NADP(+) + choline | intracellular | 1.1.1.-, 1.1.1.1 | Bcep1808_0092 or Bcep1808_3431 | -
MNXR4811_i: D-serine ammonia-lyase | NH4(+) + pyruvate <=> D-serine zwitterion | intracellular | 4.3.1.18 | Bcep1808_2847 or Bcep1808_3327 or MetaCyc_GJNA_3402_MONOMER | -
MNXR7024_i: Creatine amidinohydrolase | H2O + creatine zwitterion <=> urea + sarcosine | intracellular | 3.5.3.3 | Bcep1808_7033 or MetaCyc_GJNA_7122_MONOMER or MetaCyc_GJNA_5545_MONOMER | -
MNXR8735_i: R09800 | H2O + ectoine zwitterion <=> N-alpha-Acetyl-L-2,4-diaminobutyrate | intracellular | 4.2.1.108 | Bcep1808_5462 | -
MNXR19016_i: N2-acetyl-L-2,4-diaminobutanoate amidohydrolase | H2O + N-alpha-Acetyl-L-2,4-diaminobutyrate <=> acetate + L-2,4-diazaniumylbutyrate | intracellular | 3.5.1.- | Bcep1808_5461 | -
MNXR314_i: aminoacetone:oxygen oxidoreductase(deaminating) | NH4(+) + hydrogen peroxide + methylglyoxal <=> ammonioacetone + H2O + dioxygen | intracellular | 1.4.3.21, 1.4.3.4 | - | -

Genes: Bcep1808_0651, Bcep1808_2957, MetaCyc_GJNA_3958_MONOMER, MetaCyc_GJNA_2605_MONOMER, MetaCyc_GJNA_673_MONOMER, MetaCyc_GJNA_3030_MONOMER, Bcep1808_4253, Bcep1808_0092, Bcep1808_3431, MetaCyc_GJNA_3507_MONOMER, Bcep1808_1698, Bcep1808_3430, Bcep1808_4306, Bcep1808_6409, Bcep1808_6589, MetaCyc_GJNA_1744_MONOMER, MetaCyc_GJNA_4388_MONOMER, MetaCyc_GJNA_4886_MONOMER, MetaCyc_GJNA_6498_MONOMER, MetaCyc_GJNA_6678_MONOMER, MetaCyc_GJNA_7693_MONOMER, Bcep1808_1857, MetaCyc_GJNA_1906_MONOMER, Bcep1808_3291, MetaCyc_GJNA_1721_MONOMER, Bcep1808_3651, Bcep1808_1976, MetaCyc_GJNA_2034_MONOMER, Bcep1808_0963, MetaCyc_GJNA_994_MONOMER, Bcep1808_3456, Bcep1808_3457, Bcep1808_3458, Bcep1808_3459, Bcep1808_4070, Bcep1808_7030, Bcep1808_7299, Bcep1808_7300, Bcep1808_7301, MetaCyc_GJNA_7119_MONOMER, MetaCyc_GJNA_7389_MONOMER, MetaCyc_GJNA_7390_MONOMER, MetaCyc_GJNA_7391_MONOMER, MetaCyc_GJNA_3535_MONOMER, Bcep1808_1709, MetaCyc_GJNA_1755_MONOMER, Bcep1808_0738, Bcep1808_3423, Bcep1808_3948, Bcep1808_7032, Bcep1808_0151, MetaCyc_GJNA_761_MONOMER, MetaCyc_GJNA_3499_MONOMER, MetaCyc_GJNA_4029_MONOMER, MetaCyc_GJNA_7121_MONOMER, Bcep1808_1873, Bcep1808_2842, Bcep1808_5000, Bcep1808_5153, Bcep1808_5464, MetaCyc_GJNA_2914_MONOMER, MetaCyc_GJNA_5083_MONOMER, MetaCyc_GJNA_5236_MONOMER, MetaCyc_GJNA_5547_MONOMER, MetaCyc_GJNA_3732_MONOMER, Bcep1808_1780, MetaCyc_GJNA_1827_MONOMER, Bcep1808_3787, MetaCyc_GJNA_3868_MONOMER, Bcep1808_3788, MetaCyc_GJNA_3869_MONOMER, Bcep1808_4458, MetaCyc_GJNA_4541_MONOMER, Bcep1808_0147, Bcep1808_3460, Bcep1808_7031, MetaCyc_GJNA_150_MONOMER, MetaCyc_GJNA_1250_MONOMER, MetaCyc_GJNA_3536_MONOMER, MetaCyc_GJNA_7120_MONOMER, Bcep1808_4243, MetaCyc_GJNA_4324_MONOMER, Bcep1808_0149, Bcep1808_1781, MetaCyc_GJNA_1828_MONOMER, Bcep1808_2847, Bcep1808_3327, MetaCyc_GJNA_3402_MONOMER, Bcep1808_3047, Bcep1808_6428, Bcep1808_1476, Bcep1808_2215, Bcep1808_5423, Bcep1808_7033, MetaCyc_GJNA_7122_MONOMER, MetaCyc_GJNA_5545_MONOMER, Bcep1808_2345, MetaCyc_GJNA_2413_MONOMER, Bcep1808_4462, Bcep1808_4464, MetaCyc_GJNA_4545_MONOMER, MetaCyc_GJNA_4547_MONOMER, Bcep1808_5462, Bcep1808_5461, Bcep1808_5458, Bcep1808_5459, Bcep1808_3011, Bcep1808_3012, Bcep1808_3537